Pathway: Base excision repair - Takifugu flavidus (sansaifugu)
KEGG pathway tfs03410
Organism: Takifugu flavidus (sansaifugu) (Eukaryotes > Animals > Fishes > other Teleostei)
The steps and any description are KEGG's general ones. This genome's genes are matched to them by orthology.
Class: Genetic Information Processing > Replication and repair

Base excision repair (BER) is the predominant DNA damage repair pathway for the processing of small base lesions, derived from oxidation and alkylation damages. BER is normally defined as DNA repair initiated by lesion-specific DNA glycosylases and completed by either of the two sub-pathways: short-patch BER where only one nucleotide is replaced and long-patch BER where 2-13 nucleotides are replaced. Each sub-pathway of BER relies on the formation of protein complexes that assemble at the site of the DNA lesion and facilitate repair in a coordinated fashion. This process of complex formation appears to provide an increase in specificity and efficiency to the BER pathway, thereby facilitating the maintenance of genome integrity by preventing the accumulation of highly toxic repair intermediates.

Genes
pole (130525567): DNA polymerase epsilon catalytic subunit A [K02324; EC 2.7.7.7]
pole2 (130540005): DNA polymerase epsilon subunit 2 [K02325; EC 2.7.7.7]
pole3 (130519002): DNA polymerase epsilon subunit 3 [K02326; EC 2.7.7.7]
pold1 (130514418): DNA polymerase delta catalytic subunit [K02327; EC 2.7.7.7]
pold2 (130525512): DNA polymerase delta subunit 2 isoform X1 [K02328]
polb (130526098): DNA polymerase beta [K02330; EC 2.7.7.7, 4.2.99.-]
polg (130536962): DNA polymerase subunit gamma-1 isoform X1 [K02332; EC 2.7.7.7]
polg2 (130527322): DNA polymerase gamma 2 [K02333]
pold3 (130538979): DNA polymerase delta subunit 3 isoform X1 [K03504]
pold4 (130527824): DNA polymerase delta subunit 4 [K03505]
pole4 (130529047): DNA polymerase epsilon subunit 4 [K03506; EC 2.7.7.7]
poll (130526947): DNA polymerase lambda [K03512; EC 2.7.7.7, 4.2.99.-]
mutyh (130529229): adenine DNA glycosylase isoform X1 [K03575; EC 3.2.2.31]
unga (130525632): uracil DNA glycosylase a [K03648; EC 3.2.2.27]
mpg (130515250): DNA-3-methyladenine glycosylase isoform X1 [K03652; EC 3.2.2.21]
ogg1 (130530053): LOW QUALITY PROTEIN: N-glycosylase/DNA lyase [K03660; EC 3.2.2.-, 4.2.99.18]
fen1 (130513685): flap endonuclease 1 [K04799; EC 3.1.-.-]
zgc:110269 (130538928): probable flap endonuclease 1 homolog isoform X1 [K04799; EC 3.1.-.-]
pcna (130526244): proliferating cell nuclear antigen [K04802]
pargl (130517215): poly(ADP-ribose) glycohydrolase [K07759; EC 3.2.1.143]
130529228: poly(ADP-ribose) glycohydrolase [K07759; EC 3.2.1.143]
parga (130533487): poly(ADP-ribose) glycohydrolase [K07759; EC 3.2.1.143]
pnkp (130534738): bifunctional polynucleotide phosphatase/kinase [K08073; EC 3.1.3.32, 2.7.1.78]
neil1 (130536150): endonuclease 8-like 1 isoform X1 [K10567; EC 3.2.2.-, 4.2.99.18]
neil3 (130531368): endonuclease 8-like 3 [K10569; EC 3.2.2.-, 4.2.99.18]
lig1 (130538822): DNA ligase 1 isoform X1 [K10747; EC 6.5.1.1, 6.5.1.6, 6.5.1.7]
rfc1 (130526972): replication factor C subunit 1 isoform X1 [K10754]
rfc4 (130528257): replication factor C subunit 4 isoform X1 [K10755]
rfc2 (130530307): replication factor C subunit 2 [K10755]
rfc5 (130526392): replication factor C subunit 5 [K10756]
rfc3 (130537953): replication factor C subunit 3 isoform X1 [K10756]
apex1 (130518935): DNA-(apurinic or apyrimidinic site) endonuclease [K10771; EC 3.1.11.2]
si:ch211-141o9.10 (130524089): probable endonuclease 4 [K10771; EC 3.1.11.2]
nthl1 (130527853): endonuclease III-like protein 1 isoform X1 [K10773; EC 3.2.2.-, 4.2.99.18]
lig3 (130538013): DNA ligase 3 isoform X1 [K10776; EC 6.5.1.1]
parp3 (130524021): LOW QUALITY PROTEIN: protein mono-ADP-ribosyltransferase PARP3 [K10798; EC 2.4.2.-]
130524023: protein mono-ADP-ribosyltransferase PARP3-like [K10798; EC 2.4.2.-]
130534074: protein mono-ADP-ribosyltransferase PARP4-like [K10798; EC 2.4.2.-]
parp2 (130539360): poly [ADP-ribose] polymerase 2 isoform X1 [K10798, K28005; EC 2.4.2.-, 2.4.2.30]
smug1 (130524523): single-strand-selective monofunctional uracil-DNA glycosylase 1 [K10800; EC 3.2.2.-]
mbd4 (130530046): methyl-CpG-binding domain protein 4 isoform X1 [K10801; EC 3.2.2.-]
hmgb1b (130534815): high mobility group protein B1b [K10802]
130537960: high mobility group-T protein-like [K10802]
xrcc1 (130532279): DNA repair protein XRCC1 isoform X1 [K10803]
tdp1 (130521920): tyrosyl-DNA phosphodiesterase 1 isoform X1 [K10862; EC 3.1.4.-]
aptx (130527790): aprataxin isoform X1 [K10863; EC 3.6.1.70, 3.6.1.71, 3.6.1.72]
adprs (130513151): ADP-ribosylhydrolase ARH3 [K11687; EC 3.2.1.143]
tdg.1 (130535932): thymine DNA glycosylase, tandem duplicate 1 isoform X1 [K20813; EC 3.2.2.29]
tdg.2 (130535935): G/T mismatch-specific thymine DNA glycosylase isoform X1 [K20813; EC 3.2.2.29]
parp1 (130516251): poly [ADP-ribose] polymerase 1 [K24070; EC 2.4.2.30]
